# Cell wall organisation > cellulose > cellulose synthase complex (CSC) > CSC components > class-A endo-1,4-beta-glucanase (KOR)

Organism: Brachypodium distachyon
Source: MapMan bin assignment (PLAZA 5.0)

Genes assigned to this bin (3):
- LOC100842910 (endoglucanase 10)
- LOC100846262 (endoglucanase 12)
- LOC100834535 (endoglucanase 9)

Identifier: 21.1.1.1.2
Parent bin: Cell wall organisation > cellulose > cellulose synthase complex (CSC) > CSC components
